Tropane, piperidine and pyridine alkaloid biosynthesis - Ornithinimicrobium pulveris Y1847
KEGG pathway opu00960
Organism: Ornithinimicrobium pulveris Y1847
Genes are placed on KEGG's reference pathway by orthology. The organism may not use every step.
Only part of this genome's gene assignments is listed here.
Class: Metabolism > Biosynthesis of other secondary metabolites

Reactions
- L-Phenylalanine <=> Phenylpyruvate. L-Phenylalanine + 2-Oxoglutarate <=> Phenylpyruvate + L-Glutamate (R00694, EC 2.6.1.9). Catalysed by histidinol-phosphate aminotransferase: hisC (ACQBAT_07640), hisC (ACQBAT_13815).
